Organism: Rattus norvegicus (translated from human by orthology)

Regulation collected from pathway and interaction resources:
Signalling regulators without a cited paper, each activates [this gene product]: A0A8I5XWH8, A6J0D1, A6J711, A6K571, Aaas, Nup188, Nup205, Nup210, Nup214, Nup35, Nup43, Nup50, Nup85, Nup88, Nup93, Nup98, Seh1l, Tpr [Wang]
Satb2 induces transcription of [this gene product] [ExTRI, Pavlidis2021, SIGNOR, TRRUST, DoRothEA confidence D; PMID 23925499]
Binding partners, no direction known: A6IM92 [HINT, IntAct, Wang; PMID 16209946, 16601204, 19410547, 19478851, 20479275, 22961380]; Eif4a3 [HINT, IntAct, SPIKE; PMID 15361857, 16209946, 16601204, 19410547, 19478851, 20479275, 22961380, 23084401, 17145710]; Eif6 [HPRD, SPIKE; PMID 16169070]; Magoh [HINT, IntAct, Wang; PMID 16209946, 16601204, 19410547, 19478851, 20479275, 22961380]; Mcrs1 [HPRD, SPIKE; PMID 15231747]; Nxf1 [HINT, Wang; PMID 11546873, 11546874]; Rbm8a [HINT, HPRD, IntAct, SPIKE, Wang; PMID 11546873, 11546874, 12718880, 16209946, 16452507, 16601204, 20479275, 22961380, 23084401]; Rnps1 [HINT, Wang; PMID 11546874, 16209946, 16601204]; Ttc19 [HPRD, SPIKE; PMID 15231747, 16713569]; Upf2 [DIP, HINT, HPRD, IntAct, Lit-BM-17, SPIKE; PMID 18066079, 19503078, 20479275, 22522823, 11163187, 12718880, 15004547, 16452507, 16601204, 26496610, 35640974, 15231747, 12417715, 14527413]

Target: Upf3b
Identifier: A0A0U1RRP3